EMBL GEMs Hymenobacter norwichensis DSM 15439: Vitamins and Cofactor Biosynthesis
Organism: Hymenobacter norwichensis DSM 15439
7 reactions and 6 genes.
The model file names no subsystems; reactions are grouped by the subsystem or pathway that their identifiers have in BiGG, VMH, KEGG or MetaCyc, so a group may be only a fragment of its pathway.

1. Acyl Carrier Protein Synthase (ACPS), EC 3.6.1.-
   CoA + H2O => 2 H+ + Pantetheine 4'-phosphate + Adenosine 3',5'-bisphosphate  (cytosol)
   Genes: WP_022822458.1

2. Oxygen Independent coproporphyrinogen-III oxidase (CPPPGOAN2)
   2 S-Adenosyl-L-methionine + Coproporphyrinogen III + 2 NADPH + 2 Ferredoxin (oxidized form 4:2) => 2 CO2 + 2 5'-Deoxyadenosine + 2 H+ + 2 L-Methionine + 2 NADP+ + Protoporphyrinogen IX + 2 Ferredoxin (reduced form 4:2)  (cytosol)
   Genes: WP_026880480.1

3. Protoporphyrinogen oxidase (anaerobic, FAD) (PPPGO4)
   3 FAD + Protoporphyrinogen IX => 3 FADH2 + Protoporphyrin  (cytosol)
   Genes: WP_022825916.1

4. Hydroxymethylpyrimidine kinase (CTP) (HMPK2)
   4-Amino-5-hydroxymethyl-2-methylpyrimidine + CTP => 4-Amino-2-methyl-5-phosphomethylpyrimidine + CDP + H+  (cytosol)
   Genes: WP_033370370.1

5. Hydroxymethylpyrimidine kinase (UTP) (HMPK3)
   4-Amino-5-hydroxymethyl-2-methylpyrimidine + UTP => 4-Amino-2-methyl-5-phosphomethylpyrimidine + H+ + UDP  (cytosol)
   Genes: WP_033370370.1

6. Hydroxymethylpyrimidine kinase (GTP) (HMPK4)
   4-Amino-5-hydroxymethyl-2-methylpyrimidine + GTP => 4-Amino-2-methyl-5-phosphomethylpyrimidine + GDP + H+  (cytosol)
   Genes: WP_033370370.1

7. Phosphopantothenate-cysteine ligase (PPNCL), EC 6.3.2.5
   D-4'-Phosphopantothenate + CTP + L-Cysteine => N-((R)-4-Phosphopantothenoyl)-L-cysteine + CDP + H+ + Phosphate  (cytosol)
   Genes: WP_026880114.1 or WP_026880115.1

Genes: WP_022822458.1, WP_026880480.1, WP_033370370.1, WP_026880114.1, WP_026880115.1, WP_022825916.1